A KEGG organism pathway
Organism: Anopheles stephensi (Asian malaria mosquito) (Eukaryotes > Animals > Insects > Diptera)
The steps and any description are KEGG's general ones. This genome's genes are matched to them by orthology.

Genes
RpII140 (118504901): DNA-directed RNA polymerase II subunit RPB2 [K03010; EC 2.7.7.6]
RpII215 (118513996): DNA-directed RNA polymerase II subunit RPB1 [K03006; EC 2.7.7.6]
RpII33 (118517684): DNA-directed RNA polymerase II subunit RPB3 [K03011]
Rpb11 (118512571): DNA-directed RNA polymerase II subunit RPB11 [K03008]
Polr2D (118507958): DNA-directed RNA polymerase II subunit Rpb4 [K03012]
Rpb7 (118506291): DNA-directed RNA polymerase II subunit RPB7 [K03015]
RpII15 (118514664): DNA-directed RNA polymerase II subunit RPB9 [K03017]
RpIII128 (118513698): DNA-directed RNA polymerase III subunit RPC2 [K03021; EC 2.7.7.6]
Polr3A (118509901): DNA-directed RNA polymerase III subunit RPC1 [K03018; EC 2.7.7.6]
l(2)37Cg (118511617): probable DNA-directed RNA polymerases I and III subunit RPAC2 [K03020]
Polr1C (118511709): DNA-directed RNA polymerases I and III subunit RPAC1 [K03027]
Polr3C (118506915): DNA-directed RNA polymerase III subunit RPC3 [K03023]
RpIIIC53 (118503266): DNA-directed RNA polymerase III subunit RPC4 [K03026]
Polr3E (118510364): DNA-directed RNA polymerase III subunit RPC5 [K14721]
Polr3F (118503842): probable DNA-directed RNA polymerase III subunit RPC6 [K03025]
Polr3G (118508052): DNA-directed RNA polymerase III subunit RPC7-like [K03024]
Polr3H (118504005): DNA-directed RNA polymerase III subunit RPC8 [K03022]
Polr3K (118512965): DNA-directed RNA polymerase III subunit RPC10 [K03019]
RpI135 (118510668): DNA-directed RNA polymerase I subunit RPA2 [K03002; EC 2.7.7.6]
RpI1 (118503882): DNA-directed RNA polymerase I subunit RPA1 [K02999; EC 2.7.7.6]
RpI12 (118502900): DNA-directed RNA polymerase I subunit RPA12 [K03000]
Polr1F (118503974): probable DNA-directed RNA polymerase I subunit RPA43 [K03004]
118511581: uncharacterized protein LOC118511581 [K03005]
Rpb5 (118511199): DNA-directed RNA polymerases I, II, and III subunit RPABC1 [K03013]
RpII18 (118510394): DNA-directed RNA polymerases I, II, and III subunit RPABC2 [K03014]
Rpb8 (118503365): DNA-directed RNA polymerases I, II, and III subunit RPABC3 [K03016]
Rpb12 (118507341): DNA-directed RNA polymerases I, II, and III subunit RPABC4 [K03009]
Rpb10 (118505995): DNA-directed RNA polymerases I, II, and III subunit RPABC5 [K03007]

This pathway is RNA polymerase - Anopheles stephensi (Asian malaria mosquito).
KEGG pathway aste03020
Class: Genetic Information Processing > Transcription
